1-deoxy-D-xylulose 5-phosphate biosynthesis in Dyella japonica A8

Class: Metabolic intermediate biosynthesis. Proteins placed by automatic annotation (unreviewed entries).

Sub-pathway: 1-deoxy-D-xylulose 5-phosphate from D-glyceraldehyde 3-phosphate and pyruvate
Step 1 of 1: 1-deoxy-D-xylulose-5-phosphate synthase (EC 2.2.1.7). Genes: dxs (HY57_12610, A0A075K2Y4)
  D-glyceraldehyde 3-phosphate + pyruvate + H(+) = 1-deoxy-D-xylulose 5-phosphate + CO2 [RHEA:12605]
